Organism: Cucumis sativus
Source: PlantRegMap
Method: promoter scan with the factor's binding motif, no further support

Genes with the motif in their promoter (270):
Cucsa.004640 Cucsa.008880 Cucsa.021690 Cucsa.025250 Cucsa.029890 Cucsa.031690 Cucsa.033640 Cucsa.034490 Cucsa.040640 Cucsa.042280 Cucsa.043230 Cucsa.044030 Cucsa.044470 Cucsa.044550 Cucsa.044800 Cucsa.045150 Cucsa.045180 Cucsa.045330 Cucsa.045610 Cucsa.045850 Cucsa.047690 Cucsa.047850 Cucsa.050160 Cucsa.050200 Cucsa.056150
Cucsa.056210 Cucsa.057730 Cucsa.058100 Cucsa.058380 Cucsa.059740 Cucsa.060570 Cucsa.060650 Cucsa.061500 Cucsa.063720 Cucsa.065540 Cucsa.065600 Cucsa.074270 Cucsa.074440 Cucsa.075850 Cucsa.077460 Cucsa.079580 Cucsa.082230 Cucsa.083810 Cucsa.088080 Cucsa.088460 Cucsa.089260 Cucsa.090230 Cucsa.091570 Cucsa.091770 Cucsa.092140
Cucsa.094090 Cucsa.094460 Cucsa.095000 Cucsa.095960 Cucsa.096310 Cucsa.096380 Cucsa.096950 Cucsa.097470 Cucsa.097930 Cucsa.098350 Cucsa.099130 Cucsa.099540 Cucsa.099950 Cucsa.102360 Cucsa.103670 Cucsa.103760 Cucsa.106940 Cucsa.106990 Cucsa.107190 Cucsa.111950 Cucsa.112710 Cucsa.113190 Cucsa.113640 Cucsa.119080 Cucsa.120050
Cucsa.120220 Cucsa.121640 Cucsa.121810 Cucsa.121820 Cucsa.124010 Cucsa.124770 Cucsa.124820 Cucsa.127510 Cucsa.127570 Cucsa.129360 Cucsa.129520 Cucsa.131910 Cucsa.132740 Cucsa.132910 Cucsa.133300 Cucsa.135140 Cucsa.135180 Cucsa.135480 Cucsa.136170 Cucsa.140260 Cucsa.140270 Cucsa.140430 Cucsa.141820 Cucsa.141840 Cucsa.142840
Cucsa.143310 Cucsa.143400 Cucsa.143980 Cucsa.144230 Cucsa.146610 Cucsa.148050 Cucsa.149820 Cucsa.150010 Cucsa.150130 Cucsa.152730 Cucsa.152980 Cucsa.153570 Cucsa.153640 Cucsa.153650 Cucsa.153660 Cucsa.156070 Cucsa.156340 Cucsa.157260 Cucsa.157900 Cucsa.158110 Cucsa.158250 Cucsa.160040 Cucsa.160490 Cucsa.160760 Cucsa.160780
Cucsa.160830 Cucsa.161290 Cucsa.161980 Cucsa.165530 Cucsa.165880 Cucsa.169090 Cucsa.174750 Cucsa.175610 Cucsa.178960 Cucsa.179750 Cucsa.182660 Cucsa.185130 Cucsa.186210 Cucsa.190600 Cucsa.192450 Cucsa.192550 Cucsa.192570 Cucsa.192950 Cucsa.195670 Cucsa.195700 Cucsa.197560 Cucsa.197570 Cucsa.198310 Cucsa.202460 Cucsa.203590
Cucsa.205450 Cucsa.205790 Cucsa.206970 Cucsa.212680 Cucsa.212770 Cucsa.213320 Cucsa.218000 Cucsa.218910 Cucsa.219900 Cucsa.223420 Cucsa.232120 Cucsa.232470 Cucsa.234030 Cucsa.234180 Cucsa.234870 Cucsa.235560 Cucsa.236170 Cucsa.236420 Cucsa.236990 Cucsa.237650 Cucsa.237880 Cucsa.239880 Cucsa.240670 Cucsa.240840 Cucsa.241320
Cucsa.241480 Cucsa.245310 Cucsa.245700 Cucsa.252740 Cucsa.254110 Cucsa.254330 Cucsa.254840 Cucsa.255380 Cucsa.255460 Cucsa.255760 Cucsa.256250 Cucsa.256960 Cucsa.256970 Cucsa.257570 Cucsa.257660 Cucsa.257970 Cucsa.259400 Cucsa.260320 Cucsa.260440 Cucsa.260940 Cucsa.266040 Cucsa.271380 Cucsa.272470 Cucsa.279440 Cucsa.281930
Cucsa.282880 Cucsa.282900 Cucsa.283640 Cucsa.286110 Cucsa.288610 Cucsa.288620 Cucsa.288770 Cucsa.289240 Cucsa.292680 Cucsa.293940 Cucsa.301780 Cucsa.301790 Cucsa.302810 Cucsa.302950 Cucsa.303210 Cucsa.304080 Cucsa.307760 Cucsa.309290 Cucsa.311740 Cucsa.312830 Cucsa.312960 Cucsa.313220 Cucsa.313920 Cucsa.316090 Cucsa.318680
Cucsa.318800 Cucsa.319620 Cucsa.319830 Cucsa.320640 Cucsa.321410 Cucsa.322040 Cucsa.322410 Cucsa.322940 Cucsa.322950 Cucsa.326000 Cucsa.326120 Cucsa.334600 Cucsa.334700 Cucsa.335480 Cucsa.339660 Cucsa.339920 Cucsa.341850 Cucsa.341980 Cucsa.342050 Cucsa.342230 Cucsa.342530 Cucsa.350990 Cucsa.353750 Cucsa.356190 Cucsa.358270
Cucsa.359170 Cucsa.359180 Cucsa.359220 Cucsa.360250 Cucsa.360990 Cucsa.364760 Cucsa.364780 Cucsa.365630 Cucsa.365720 Cucsa.374650 Cucsa.378490 Cucsa.378940 Cucsa.383310 Cucsa.385390 Cucsa.385920 Cucsa.394080 Cucsa.395680 Cucsa.395790 Cucsa.397890 Cucsa.398760

Regulon: Cucsa.340600 targets
